XMP biosynthesis via salvage pathway in Gluconacetobacter aggeris

Class: Purine metabolism. Proteins placed by automatic annotation (unreviewed entries).

Sub-pathway: XMP from xanthine
Step 1 of 1: xanthine phosphoribosyltransferase (EC 2.4.2.22); hypoxanthine phosphoribosyltransferase (EC 2.4.2.8). Genes: gpt (HLH36_04635, A0A7W4IRK9)
  XMP + diphosphate = xanthine + 5-phospho-alpha-D-ribose 1-diphosphate [RHEA:10800]
  GMP + diphosphate = guanine + 5-phospho-alpha-D-ribose 1-diphosphate [RHEA:25424]
  IMP + diphosphate = hypoxanthine + 5-phospho-alpha-D-ribose 1-diphosphate [RHEA:17973]
